Organism: Amborella trichopoda
Source: PlantRegMap
Method: promoter scan with the factor's binding motif, no further support

Genes with the motif in their promoter (124):
evm_27.TU.AmTr_v1.0_scaffold00066.77 evm_27.TU.AmTr_v1.0_scaffold00010.54 evm_27.TU.AmTr_v1.0_scaffold00025.221 evm_27.TU.AmTr_v1.0_scaffold00022.31 evm_27.TU.AmTr_v1.0_scaffold00093.55 evm_27.TU.AmTr_v1.0_scaffold00046.148 evm_27.TU.AmTr_v1.0_scaffold00009.278 evm_27.TU.AmTr_v1.0_scaffold00081.34 evm_27.TU.AmTr_v1.0_scaffold00106.10 evm_27.TU.AmTr_v1.0_scaffold00053.139 evm_27.TU.AmTr_v1.0_scaffold00058.132 evm_27.TU.AmTr_v1.0_scaffold00030.180 evm_27.TU.AmTr_v1.0_scaffold00072.107 evm_27.TU.AmTr_v1.0_scaffold01067.1 evm_27.TU.AmTr_v1.0_scaffold00083.22 evm_27.TU.AmTr_v1.0_scaffold00087.38 evm_27.TU.AmTr_v1.0_scaffold00041.35 evm_27.TU.AmTr_v1.0_scaffold00001.506 evm_27.TU.AmTr_v1.0_scaffold00151.20 evm_27.TU.AmTr_v1.0_scaffold00149.21 evm_27.TU.AmTr_v1.0_scaffold00002.662 evm_27.TU.AmTr_v1.0_scaffold00069.86 evm_27.TU.AmTr_v1.0_scaffold00111.73 evm_27.TU.AmTr_v1.0_scaffold00101.97 evm_27.TU.AmTr_v1.0_scaffold00003.359
evm_27.TU.AmTr_v1.0_scaffold00037.75 evm_27.TU.AmTr_v1.0_scaffold00002.66 evm_27.TU.AmTr_v1.0_scaffold00045.111 evm_27.TU.AmTr_v1.0_scaffold00078.124 evm_27.TU.AmTr_v1.0_scaffold00019.96 evm_27.TU.AmTr_v1.0_scaffold00078.187 evm_27.TU.AmTr_v1.0_scaffold00038.192 evm_27.TU.AmTr_v1.0_scaffold00137.55 evm_27.TU.AmTr_v1.0_scaffold00141.4 evm_27.TU.AmTr_v1.0_scaffold00056.87 evm_27.TU.AmTr_v1.0_scaffold00072.24 evm_27.TU.AmTr_v1.0_scaffold00041.173 evm_27.TU.AmTr_v1.0_scaffold00108.10 evm_27.TU.AmTr_v1.0_scaffold00049.198 evm_27.TU.AmTr_v1.0_scaffold00036.102 evm_27.TU.AmTr_v1.0_scaffold00145.19 evm_27.TU.AmTr_v1.0_scaffold00246.1 evm_27.TU.AmTr_v1.0_scaffold00003.171 evm_27.TU.AmTr_v1.0_scaffold00092.62 evm_27.TU.AmTr_v1.0_scaffold00059.89 evm_27.TU.AmTr_v1.0_scaffold00018.115 evm_27.TU.AmTr_v1.0_scaffold00014.27 evm_27.TU.AmTr_v1.0_scaffold00040.119 evm_27.TU.AmTr_v1.0_scaffold00146.16 evm_27.TU.AmTr_v1.0_scaffold00022.192
evm_27.TU.AmTr_v1.0_scaffold00271.1 evm_27.TU.AmTr_v1.0_scaffold00062.39 evm_27.TU.AmTr_v1.0_scaffold00079.55 evm_27.TU.AmTr_v1.0_scaffold00002.371 evm_27.TU.AmTr_v1.0_scaffold00070.42 evm_27.TU.AmTr_v1.0_scaffold00023.22 evm_27.TU.AmTr_v1.0_scaffold00150.25 evm_27.TU.AmTr_v1.0_scaffold00063.76 evm_27.TU.AmTr_v1.0_scaffold00025.311 evm_27.TU.AmTr_v1.0_scaffold00002.214 evm_27.TU.AmTr_v1.0_scaffold00033.260 evm_27.TU.AmTr_v1.0_scaffold00054.61 evm_27.TU.AmTr_v1.0_scaffold00025.52 evm_27.TU.AmTr_v1.0_scaffold00080.37 evm_27.TU.AmTr_v1.0_scaffold00050.25 evm_27.TU.AmTr_v1.0_scaffold00025.138 evm_27.TU.AmTr_v1.0_scaffold00054.7 evm_27.TU.AmTr_v1.0_scaffold00015.77 evm_27.TU.AmTr_v1.0_scaffold00138.32 evm_27.TU.AmTr_v1.0_scaffold00060.41 evm_27.TU.AmTr_v1.0_scaffold00002.32 evm_27.TU.AmTr_v1.0_scaffold00109.119 evm_27.TU.AmTr_v1.0_scaffold00001.588 evm_27.TU.AmTr_v1.0_scaffold00078.56 evm_27.TU.AmTr_v1.0_scaffold00003.301
evm_27.TU.AmTr_v1.0_scaffold00036.26 evm_27.TU.AmTr_v1.0_scaffold00012.293 evm_27.TU.AmTr_v1.0_scaffold00067.39 evm_27.TU.AmTr_v1.0_scaffold00016.119 evm_27.TU.AmTr_v1.0_scaffold00152.26 evm_27.TU.AmTr_v1.0_scaffold00087.41 evm_27.TU.AmTr_v1.0_scaffold00155.21 evm_27.TU.AmTr_v1.0_scaffold00030.155 evm_27.TU.AmTr_v1.0_scaffold00032.277 evm_27.TU.AmTr_v1.0_scaffold00133.21 evm_27.TU.AmTr_v1.0_scaffold00008.79 evm_27.TU.AmTr_v1.0_scaffold00078.132 evm_27.TU.AmTr_v1.0_scaffold00016.331 evm_27.TU.AmTr_v1.0_scaffold00030.214 evm_27.TU.AmTr_v1.0_scaffold00124.16 evm_27.TU.AmTr_v1.0_scaffold00039.146 evm_27.TU.AmTr_v1.0_scaffold00030.104 evm_27.TU.AmTr_v1.0_scaffold00047.15 evm_27.TU.AmTr_v1.0_scaffold00099.161 evm_27.TU.AmTr_v1.0_scaffold00010.62 evm_27.TU.AmTr_v1.0_scaffold00007.282 evm_27.TU.AmTr_v1.0_scaffold00072.106 evm_27.TU.AmTr_v1.0_scaffold00071.216 evm_27.TU.AmTr_v1.0_scaffold00001.117 evm_27.TU.AmTr_v1.0_scaffold00030.209
evm_27.TU.AmTr_v1.0_scaffold00011.185 evm_27.TU.AmTr_v1.0_scaffold00060.171 evm_27.TU.AmTr_v1.0_scaffold00005.30 evm_27.TU.AmTr_v1.0_scaffold00002.521 evm_27.TU.AmTr_v1.0_scaffold00002.73 evm_27.TU.AmTr_v1.0_scaffold00070.20 evm_27.TU.AmTr_v1.0_scaffold00032.206 evm_27.TU.AmTr_v1.0_scaffold00008.66 evm_27.TU.AmTr_v1.0_scaffold00071.63 evm_27.TU.AmTr_v1.0_scaffold00025.399 evm_27.TU.AmTr_v1.0_scaffold00002.388 evm_27.TU.AmTr_v1.0_scaffold00122.12 evm_27.TU.AmTr_v1.0_scaffold00006.189 evm_27.TU.AmTr_v1.0_scaffold00044.152 evm_27.TU.AmTr_v1.0_scaffold00008.69 evm_27.TU.AmTr_v1.0_scaffold00114.37 evm_27.TU.AmTr_v1.0_scaffold00103.73 evm_27.TU.AmTr_v1.0_scaffold00002.450 evm_27.TU.AmTr_v1.0_scaffold00030.171 evm_27.TU.AmTr_v1.0_scaffold00109.54 evm_27.TU.AmTr_v1.0_scaffold00058.178 evm_27.TU.AmTr_v1.0_scaffold00005.70 evm_27.TU.AmTr_v1.0_scaffold04934.1 evm_27.TU.AmTr_v1.0_scaffold00130.56

Regulon: evm_27.TU.AmTr_v1.0_scaffold00002.248 targets
